Organism: [Clostridium] leptum DSM 753. Proteins placed by automatic annotation (unreviewed entries).

Sub-pathway: D-ribose 5-phosphate from beta-D-ribopyranose
Step 2 of 2: ribokinase (EC 2.7.1.15). Genes: rbsK (CH238_09845, A7VQ59), rbsK (CH238_05185, A7VSD1), rbsK (CH238_00035, A7VTF3)
  D-ribose + ATP = D-ribose 5-phosphate + ADP + H(+) [RHEA:13697]

Pathway: D-ribose degradation (carbohydrate metabolism) in [Clostridium] leptum DSM 753.
